Organism: Olsenella uli DSM 7084, genome GCF_000143845.1 (Actinomycetota); 15 of 20 orthologous groups of one pathway present.

- PurF, Glutamine phosphoribosylpyrophosphate amidotransferase (COG0034; EC 2.4.2.14): OLSU_RS00210 (WP_013250922.1, 516 aa)
  5-phospho-beta-D-ribosylamine + L-glutamate + diphosphate = 5-phospho-alpha-D-ribose 1-diphosphate + L-glutamine + H2O
- PurD, Phosphoribosylamine-glycine ligase (COG0151; EC 6.3.4.13): OLSU_RS00180 (WP_013250916.1, 431 aa)
  5-phospho-beta-D-ribosylamine + glycine + ATP = N(1)-(5-phospho-beta-D-ribosyl)glycinamide + ADP + phosphate + H(+)
- PurN, Folate-dependent phosphoribosylglycinamide formyltransferase (COG0299; EC 2.1.2.2): OLSU_RS00220 (WP_013250924.1, 212 aa)
  N(1)-(5-phospho-beta-D-ribosyl)glycinamide + (6R)-10-formyltetrahydrofolate = N(2)-formyl-N(1)-(5-phospho-beta-D-ribosyl)glycinamide + (6S)-5,6,7,8-tetrahydrofolate + H(+)
- PurL1, Phosphoribosylformylglycinamidine (FGAM) synthase, synthetase domain (COG0046; EC 6.3.5.3): OLSU_RS07785 (WP_013252410.1, 1243 aa)
  N(2)-formyl-N(1)-(5-phospho-beta-D-ribosyl)glycinamide + L-glutamine + ATP + H2O = 2-formamido-N(1)-(5-O-phospho-beta-D-ribosyl)acetamidine + L-glutamate + ADP + phosphate + H(+)
- PurL2, Phosphoribosylformylglycinamidine (FGAM) synthase, glutamine amidotransferase domain (COG0047; EC 6.3.5.3): OLSU_RS07785 (WP_013252410.1, 1243 aa)
  N(2)-formyl-N(1)-(5-phospho-beta-D-ribosyl)glycinamide + L-glutamine + ATP + H2O = 2-formamido-N(1)-(5-O-phospho-beta-D-ribosyl)acetamidine + L-glutamate + ADP + phosphate + H(+)
- PurM, Phosphoribosylaminoimidazole (AIR) synthetase (COG0150; EC 6.3.3.1): OLSU_RS00215 (WP_013250923.1, 357 aa)
  2-formamido-N(1)-(5-O-phospho-beta-D-ribosyl)acetamidine + ATP = 5-amino-1-(5-phospho-beta-D-ribosyl)imidazole + ADP + phosphate + H(+)
- PurE, Phosphoribosylcarboxyaminoimidazole (NCAIR) mutase (COG0041; EC 5.4.99.18): OLSU_RS00200 (WP_013250920.1, 153 aa)
  5-carboxyamino-1-(5-phospho-D-ribosyl)imidazole + H(+) = 5-amino-1-(5-phospho-D-ribosyl)imidazole-4-carboxylate
- PurC, Phosphoribosylaminoimidazole-succinocarboxamide (SAICAR) synthase (COG0152; EC 6.3.2.6): OLSU_RS08840 (WP_013252599.1, 294 aa)
  5-amino-1-(5-phospho-D-ribosyl)imidazole-4-carboxylate + L-aspartate + ATP = (2S)-2-[5-amino-1-(5-phospho-beta-D-ribosyl)imidazole-4-carboxamido]succinate + ADP + phosphate + 2 H(+)
- PurB, Adenylosuccinate lyase (COG0015; EC 4.3.2.2): OLSU_RS08860 (WP_013252603.1, 448 aa)
  (1) N(6)-(1,2-dicarboxyethyl)-AMP = fumarate + AMP. (2) (2S)-2-[5-amino-1-(5-phospho-beta-D-ribosyl)imidazole-4-carboxamido]succinate = 5-amino-1-(5-phospho-beta-D-ribosyl)imidazole-4-carboxamide + fumarate
- PurH, Phosphoribosylaminoimidazolecarboxamide formyltransferase (AICAR transformylase) (COG0138; EC 2.1.2.3): OLSU_RS01685 (WP_013251214.1, 392 aa)
  (6R)-10-formyltetrahydrofolate + 5-amino-1-(5-phospho-beta-D-ribosyl)imidazole-4-carboxamide = 5-formamido-1-(5-phospho-D-ribosyl)imidazole-4-carboxamide + (6S)-5,6,7,8-tetrahydrofolate
- PurO, Archaeal IMP cyclohydrolase (COG3363; EC 3.5.4.10): OLSU_RS01690 (WP_013251215.1, 222 aa)
  IMP + H2O = 5-formamido-1-(5-phospho-D-ribosyl)imidazole-4-carboxamide
- PurA, Adenylosuccinate synthase (COG0104; EC 6.3.4.4): OLSU_RS00170 (WP_013250914.1, 426 aa)
  IMP + L-aspartate + GTP = N(6)-(1,2-dicarboxyethyl)-AMP + GDP + phosphate + 2 H(+)
- GuaB, IMP dehydrogenase/GMP reductase (COG0516; EC 1.1.1.205): OLSU_RS05200 (WP_013251899.1, 505 aa)
  IMP + NAD(+) + H2O = XMP + NADH + H(+)
- GuaA1, GMP synthase, glutamine amidotransferase domain (COG0518; EC 6.3.5.2): OLSU_RS01040 (WP_013251085.1, 529 aa)
  XMP + L-glutamine + ATP + H2O = GMP + L-glutamate + AMP + diphosphate + 2 H(+)
- GuaA2, GMP synthase, PP-ATPase domain/subunit (COG0519; EC 6.3.5.2): OLSU_RS01040 (WP_013251085.1, 529 aa)
  XMP + L-glutamine + ATP + H2O = GMP + L-glutamate + AMP + diphosphate + 2 H(+)
Not found in this genome: PurT (COG0027), PurU (COG0788), PurS (COG1828), PurK (COG0026), PurP (COG1759)

Pathway or system: Purine biosynthesis.
